Dimethylallyl diphosphate biosynthesis in Microcystis panniformis FACHB-1757

Class: Isoprenoid biosynthesis. Proteins placed by automatic annotation (unreviewed entries).

Sub-pathway: dimethylallyl diphosphate from (2E)-4-hydroxy-3-methylbutenyl diphosphate
Step 1 of 1: 4-hydroxy-3-methylbut-2-enyl diphosphate reductase (EC 1.17.7.4). Genes: ispH (VL20_4605, A0A0K1S683)
  dimethylallyl diphosphate + 2 oxidized [2Fe-2S]-[ferredoxin] + H2O = (2E)-4-hydroxy-3-methylbut-2-enyl diphosphate + 2 reduced [2Fe-2S]-[ferredoxin] + 2 H(+) [RHEA:24825]
  isopentenyl diphosphate + 2 oxidized [2Fe-2S]-[ferredoxin] + H2O = (2E)-4-hydroxy-3-methylbut-2-enyl diphosphate + 2 reduced [2Fe-2S]-[ferredoxin] + 2 H(+) [RHEA:24488]
